Organism: Lolium perenne
Source: MapMan bin assignment (PLAZA 5.0)

Enzyme (6):
V3.Lp_chr5_0G8668, V3.Lp_chr1_0G14290, V3.Lp_chr4_0G12710, V3.Lp_chr4_0G21136, V3.Lp_chr2_0G3172, V3.Lp_chr5_0G8670

Hydration enzyme (2):
V3.Lp_chr5_0G18912, V3.Lp_chr7_0.1G4668

2-oxidase (11):
V3.Lp_chr1_0G17492, V3.Lp_chr1_0G18052, V3.Lp_chr1_0G18056, V3.Lp_chr1_0G18070, V3.Lp_chr1_0G5500, V3.Lp_chr3_0G11494, V3.Lp_chr3_0G14608, V3.Lp_chr3_0G16928, V3.Lp_chr3_0G7490, V3.Lp_chr3_0G7498, V3.Lp_chr4_0G25238

MapMan bin: Phytohormone action > gibberellin > modification and degradation
Identifier: 11.6.3
Parent bin: Phytohormone action > gibberellin
Child terms with annotated genes: Phytohormone action > gibberellin > modification and degradation > gibberellin modification enzyme (ELA) (6); Phytohormone action > gibberellin > modification and degradation > gibberellin-A12 hydration enzyme (GAS2) (2); Phytohormone action > gibberellin > modification and degradation > gibberellin 2-oxidase (Ga2-Ox) (11)
